MapMan bin: Protein modification > phosphorylation > TKL protein kinase superfamily > LRR-XIII protein kinase families > protein kinase (LRR-XIIIa)
Species: Gossypium hirsutum
Database: MapMan bin assignment (PLAZA 5.0)
Identifier: 18.4.1.13.1
Parent bin: Protein modification > phosphorylation > TKL protein kinase superfamily > LRR-XIII protein kinase families

Genes assigned to this bin (8):
- Gohir.D08G168200
- Gohir.A01G045500
- Gohir.A09G200000
- Gohir.A11G029081
- Gohir.D07G070100
- Gohir.A08G147000
- Gohir.D11G032400
- Gohir.A07G065600
